LPS O-antigen biosynthesis in Avibacterium volantium

Class: Bacterial outer membrane biogenesis. Proteins placed by automatic annotation (unreviewed entries).

Member: dTDP-4-dehydrorhamnose reductase (EC 1.1.1.133). Genes: rfbD (NCTC3438_00463, A0A447SNV5)
  dTDP-beta-L-rhamnose + NADP(+) = dTDP-4-dehydro-beta-L-rhamnose + NADPH + H(+) [RHEA:21796]
Member: UDP-N-acetylglucosamine--undecaprenyl-phosphate N-acetylglucosaminephosphotransferase (EC 2.7.8.33). Genes: wecA (NCTC3438_01026, A0A3S4KWZ9)
  di-trans,octa-cis-undecaprenyl phosphate + UDP-N-acetyl-alpha-D-glucosamine = N-acetyl-alpha-D-glucosaminyl-di-trans,octa-cis-undecaprenyl diphosphate + UMP [RHEA:28090]
